Pathway: Lysine degradation - Micromonospora aurantiaca
KEGG pathway mau00310
Organism: Micromonospora aurantiaca (Prokaryotes > Bacteria > Actinomycetota > Micromonospora)
The steps and any description are KEGG's general ones. This genome's genes are matched to them by orthology.
Class: Metabolism > Amino acid metabolism

Reactions
- 5-Aminopentanoate <=> 5-Oxopentanoate. 5-Aminopentanoate + 2-Oxoglutarate <=> 5-Oxopentanoate + L-Glutamate (R02274, EC 2.6.1.48). Catalysed by 4-aminobutyrate aminotransferase / (S)-3-amino-2-methylpropionate transaminase / 5-aminovalerate transaminase: Micau_0983.
- 5-Oxopentanoate <=> Glutarate. 5-Oxopentanoate + NAD+ + H2O <=> Glutarate + NADH + H+ (R02401, EC 1.2.1.20). Catalysed by succinate-semialdehyde dehydrogenase / glutarate-semialdehyde dehydrogenase: Micau_2180.
- Glutaryl-CoA => Crotonoyl-CoA. Glutaryl-CoA + Electron-transferring flavoprotein <=> Crotonoyl-CoA + Reduced electron-transferring flavoprotein + CO2 (R02488, EC 1.3.8.6). Catalysed by glutaryl-CoA dehydrogenase: Micau_0521.
- Crotonoyl-CoA => (S)-3-Hydroxybutanoyl-CoA. (S)-3-Hydroxybutanoyl-CoA <=> Crotonoyl-CoA + H2O (R03026, EC 4.2.1.17). Catalysed by enoyl-CoA hydratase: Micau_3782, Micau_1246; 3-hydroxyacyl-CoA dehydrogenase / enoyl-CoA hydratase / 3-hydroxybutyryl-CoA epimerase: Micau_2142.
- (S)-3-Hydroxybutanoyl-CoA <=> Acetoacetyl-CoA. (S)-3-Hydroxybutanoyl-CoA + NAD+ <=> Acetoacetyl-CoA + NADH + H+ (R01975, EC 1.1.1.35). Catalysed by 3-hydroxyacyl-CoA dehydrogenase / enoyl-CoA hydratase / 3-hydroxybutyryl-CoA epimerase: Micau_2142.
- Acetoacetyl-CoA => Acetyl-CoA. 2 Acetyl-CoA <=> CoA + Acetoacetyl-CoA (R00238, EC 2.3.1.9). Catalysed by acetyl-CoA C-acetyltransferase: Micau_2141, Micau_0206, Micau_3776, Micau_0914, Micau_5099.
- Enzyme N6-(dihydrolipoyl)lysine => Enzyme N6-(lipoyl)lysine. Enzyme N6-(dihydrolipoyl)lysine + NAD+ <=> Enzyme N6-(lipoyl)lysine + NADH + H+ (R07618, EC 1.8.1.4). Catalysed by dihydrolipoyl dehydrogenase: Micau_4602.
- L-Lysine <=> (3S)-3,6-Diaminohexanoate (R00461, EC 5.4.3.2). Catalysed by lysine 2,3-aminomutase: Micau_3119.
- (3S)-3,6-Diaminohexanoate <=> (3S,5S)-3,5-Diaminohexanoate (R03275, EC 5.4.3.3). Catalysed by beta-lysine 5,6-aminomutase alpha subunit: Micau_3122; beta-lysine 5,6-aminomutase beta subunit: Micau_3123.
- (3S,5S)-3,5-Diaminohexanoate <=> (S)-5-Amino-3-oxohexanoic acid. (3S,5S)-3,5-Diaminohexanoate + H2O + NAD+ <=> (S)-5-Amino-3-oxohexanoic acid + Ammonia + NADH + H+ (R03349, EC 1.4.1.11). Catalysed by L-erythro-3,5-diaminohexanoate dehydrogenase: Micau_3120.
- (S)-5-Amino-3-oxohexanoic acid => Acetoacetate + L-3-Aminobutyryl-CoA. (S)-5-Amino-3-oxohexanoic acid + Acetyl-CoA <=> L-3-Aminobutyryl-CoA + Acetoacetate (R10564, EC 2.3.1.247). Catalysed by 3-keto-5-aminohexanoate cleavage enzyme: Micau_5705.
- L-3-Aminobutyryl-CoA => Crotonoyl-CoA. L-3-Aminobutyryl-CoA <=> Crotonoyl-CoA + Ammonia (R03030, EC 4.3.1.14). Catalysed by 3-aminobutyryl-CoA ammonia-lyase: Micau_3124.
- D-Lysine <=> (2R,5S)-2,5-Diaminohexanoate (R02852, EC 5.4.3.3). Catalysed by beta-lysine 5,6-aminomutase alpha subunit: Micau_3122; beta-lysine 5,6-aminomutase beta subunit: Micau_3123.
- 4-Trimethylammoniobutanal => 4-Trimethylammoniobutanoate. 4-Trimethylammoniobutanal + NAD+ + H2O <=> 4-Trimethylammoniobutanoate + NADH + H+ (R03283, EC 1.2.1.3). Catalysed by aldehyde dehydrogenase (NAD+): Micau_2279, Micau_0804.
